Organism: Aliidiomarina soli. Proteins placed by automatic annotation (unreviewed entries).

Sub-pathway: D-alanine from L-alanine
Step 1 of 1: alanine racemase (EC 5.1.1.1). Genes: alr (CWE14_13655, A0A432WDD7)
  L-alanine = D-alanine [RHEA:20249]

Pathway: D-alanine biosynthesis (amino-acid biosynthesis) in Aliidiomarina soli.
